FMN biosynthesis in Shouchella lonarensis

Class: Cofactor biosynthesis. Proteins placed by automatic annotation (unreviewed entries).

Sub-pathway: FMN from riboflavin (ATP route)
Step 1 of 1: riboflavin kinase (EC 2.7.1.26); FAD synthase (EC 2.7.7.2). Genes: SAMN05421737_10344 (A0A1G6H7Y3)
  riboflavin + ATP = FMN + ADP + H(+) [RHEA:14357]
  FMN + ATP + H(+) = FAD + diphosphate [RHEA:17237]
